HSPB3 in Charcot-Marie-Tooth disease
Organism: Pan troglodytes. WikiPathways WP5524.
This pathway was inferred from Homo sapiens pathway WP5524.gpml (WP5524_r141969) with a 100.0% conversion rate.
Classified as: disease pathway; Charcot-Marie-Tooth disease

Role of HSPB3 in Charcot Marie Tooth disease (CMT)

How the pathway is wired (the order is not curated; it follows the arrows of the diagram):
1. MYOD1 [nucleus] stimulates HSPB3 [nucleus] (PMID 10625651)
2. MYOD1 [nucleus] stimulates NOTCH3 [nucleus] (PMID 23055528)
3. MYOD1 [nucleus] stimulates MEF2C [nucleus] (PMID 14550531, 11714687)
4. HSPB3 [nucleus] stimulates LMNA [nucleus] (PMID 33958580)
5. HSPB3 [nucleus] inhibits (LBR, LMNB1) (PMID 33958580)
6. HSPB3 [nucleus] stimulates (ACTA1, DES, MYOG) (PMID 33958580)
7. HSPB3 [nucleus] stimulates NOTCH3 [nucleus] (PMID 33958580)
8. HSPB3 [nucleus] binds HSPB2:HSPB3 complex (MKBP/HSPB2 and HSPB3 form oligomeric complex Important: Neither HSPB2 nor HSPB3 are induced by heat shock; PMID 10625651)
9. LMNA [nucleus] stimulates Chromatin Remodelling (PMID 33958580, 23374351)
10. Chromatin Remodelling stimulates Myoblast differentiation via increased muscle gene expression (PMID 23374351)
11. NOTCH3 [nucleus] inhibits MEF2C [nucleus] (PMID 23055528)
12. MEF2C [nucleus] stimulates (ptr-mir-206 (MIR206), ptr-mir-1-1 (MIR1-1)) (PMID 23055528)
13. (ptr-mir-206 (MIR206), ptr-mir-1-1 (MIR1-1)) inhibits NOTCH3 [nucleus] (PMID 23055528)
14. LBR [nucleus] binds CBX5 [nucleus] (PMID 9169472)
15. LBR [nucleus] leads to LBR [nucleus] (stimulated by HSPB3 [nucleus]; PMID 33958580)
16. LBR [nucleus] binds LMNB1 [nucleus] (PMID 8157662)
17. CBX5 [nucleus] binds (HP1BP3, H2AZ1) (PMID 15546624, 20042602)
18. HSPB2 stimulates DMPK (MKBP enhances DMPK kinase activity and protects it from heat-induced inactivation; PMID 9490724)

Members (17): HSPB2, ACTA1, CBX5, DMPK, HP1BP3, LMNA, MIR206, NOTCH3, H2AZ1, MYOD1, HSPB3, LBR, LMNB1, DES, MIR1-1, MEF2C, MYOG

Diagram labels: Nucleus; Facilitates dissociation from nuclear envelope; Enabling differentiation
Notes on components:
- CBX5: aka HP1 (heterochromatin protein 1)
References:
- Sugiyama Y et al. (2000) Muscle develops a specific form of small heat shock protein complex composed of MKBP/HSPB2 and HSPB3 during myogenic differentiation. J Biol Chem. PMID 10625651
- Dodou E et al. (2003) mef2c is activated directly by myogenic basic helix-loop-helix proteins during skeletal muscle development in vivo. Mech Dev. PMID 14550531
- Ye Q et al. (1994) Primary structure analysis and lamin B and DNA binding of human LBR, an integral protein of the nuclear envelope inner membrane. J Biol Chem. PMID 8157662
- Fan JY et al. (2004) H2A.Z alters the nucleosome surface to promote HP1alpha-mediated chromatin fiber folding. Mol Cell. PMID 15546624
- Wang DZ et al. (2001) The Mef2c gene is a direct transcriptional target of myogenic bHLH and MEF2 proteins during skeletal muscle development. Development. PMID 11714687
- Gagan J et al. (2012) Notch3 and Mef2c proteins are mutually antagonistic via Mkp1 protein and miR-1/206 microRNAs in differentiating myoblasts. J Biol Chem. PMID 23055528
- Ye Q et al. (1997) Domain-specific interactions of human HP1-type chromodomain proteins and inner nuclear membrane protein LBR. J Biol Chem. PMID 9169472
- Solovei I et al. (2013) LBR and lamin A/C sequentially tether peripheral heterochromatin and inversely regulate differentiation. Cell. PMID 23374351
- Hayashihara K et al. (2010) The middle region of an HP1-binding protein, HP1-BP74, associates with linker DNA at the entry/exit site of nucleosomal DNA. J Biol Chem. PMID 20042602
- Suzuki A et al. (1998) MKBP, a novel member of the small heat shock protein family, binds and activates the myotonic dystrophy protein kinase. J Cell Biol. PMID 9490724
- Tiago T et al. (2021) Small heat-shock protein HSPB3 promotes myogenesis by regulating the lamin B receptor. Cell Death Dis. PMID 33958580